Prostaglandin biosynthesis in Anopheles farauti

Class: Lipid metabolism. Proteins placed by automatic annotation (unreviewed entries).

Other members. Genes: AFAF016362 (A0A182QT76)
